Pathway: Starch and sucrose metabolism - Schistocerca gregaria (desert locust)
KEGG pathway sgre00500
Organism: Schistocerca gregaria (desert locust) (Eukaryotes > Animals > Insects > other Insecta)
Projected from a reference pathway through KEGG orthologs, so not all of it need apply to this organism.
Class: Metabolism > Carbohydrate metabolism

Glycogen degradation, glycogen => glucose-6P (module M00855, complete in this genome):
Step 1: Starch => D-Glucose 1-phosphate. Starch + Orthophosphate <=> Amylose + D-Glucose 1-phosphate (R02111, EC 2.4.1.1). Catalysed by glycogen phosphorylase: 126278472, 126324029; glycogen debranching enzyme: 126297597.
Step 2: D-Glucose 1-phosphate <=> D-Glucose 6-phosphate (R08639, EC 5.4.2.2). Catalysed by phosphoglucomutase: Pgm1 (126297866), 126316437, 126355409.

Glycogen biosynthesis, glucose-1P => glycogen/starch (module M00854, partly present):
Step 1: D-Glucose 1-phosphate => UDP-glucose. UTP + D-Glucose 1-phosphate <=> Diphosphate + UDP-glucose (R00289, EC 2.7.7.9). Catalysed by UTP--glucose-1-phosphate uridylyltransferase: 126284045, 126291591, 126299185, 126324744, 126335507.
Step 2: UDP-glucose => Amylose. UDP-glucose + Amylose <=> UDP + Amylose (R00292, EC 2.4.1.11). Catalysed by glycogen synthase: GlyS (126284121), 126332791.
Step 3: From the substrate of step 1: D-Glucose 1-phosphate => ADP-glucose. Reaction R00948. No gene is listed for this step.
Step 4: ADP-glucose => Amylose. Reaction R02421. No gene is listed for this step.
Step 5: Amylose <=> Starch (R02110, EC 2.4.1.18). Catalysed by 1,4-alpha-glucan branching enzyme: 126299493, 126326124.

Further reactions:
* D-Glucose => D-Glucose 6-phosphate. ATP + D-Glucose <=> ADP + D-Glucose 6-phosphate (R00299, EC 2.7.1.1). Catalysed by hexokinase: 126267035, 126346878, Hex-A (126365957).
* alpha,alpha-Trehalose => D-Glucose. alpha,alpha-Trehalose + H2O <=> 2 D-Glucose (R00010, EC 3.2.1.28). Catalysed by alpha,alpha-trehalase: 126272019, 126272185, 126272558, 126273150, 126298169, 126335028.
* D-Glucose 6-phosphate <=> D-Fructose 6-phosphate (R00771, EC 5.3.1.9). Catalysed by glucose-6-phosphate isomerase: 126278243, 126332398.
* UDP-glucose + D-Glucose 6-phosphate => alpha,alpha'-Trehalose 6-phosphate. UDP-glucose + alpha-D-Glucose 6-phosphate <=> UDP + alpha,alpha'-Trehalose 6-phosphate (R02737, EC 2.4.1.15). Catalysed by trehalose 6-phosphate synthase/phosphatase: 126277920, Tps1 (126278676).
* alpha,alpha'-Trehalose 6-phosphate => alpha,alpha-Trehalose. alpha,alpha'-Trehalose 6-phosphate + H2O <=> alpha,alpha-Trehalose + Orthophosphate (R02778, EC 3.1.3.12). Catalysed by trehalose 6-phosphate synthase/phosphatase: 126277920, Tps1.
* Cellulose => Cellodextrin. Cellulose + H2O <=> Cellulose + Cellodextrin (R11307, EC 3.2.1.4). Catalysed by endoglucanase: 126268128, 126278364, 126278365.
* Cellodextrin <=> Cellobiose (R11308, EC 3.2.1.4). Catalysed by endoglucanase: 126268128, 126278364, 126278365.
* Starch <=> Dextrin + Maltose (R02112, EC 3.2.1.1). Catalysed by alpha-amylase: 126332601, 126332617, 126332633, 126332649, 126332665, 126332681, 126332697, 126335876, 126355818.
* Maltose => D-Glucose. Maltose + H2O <=> 2 D-Glucose (R00028, EC 3.2.1.20). Catalysed by alpha-glucosidase: 126338025; lysosomal alpha-glucosidase: 126311211, 126355930.
* Maltodextrin => Maltose. Maltodextrin + H2O <=> Maltose (R11262, EC 3.2.1.1). Catalysed by alpha-amylase: 126332601, 126332617, 126332633, 126332649, 126332665, 126332681, 126332697, 126335876, 126355818.
* Sucrose => D-Glucose + D-Fructose. Sucrose + H2O <=> D-Fructose + D-Glucose (R00801, EC 3.2.1.20). Catalysed by alpha-glucosidase: 126338025; lysosomal alpha-glucosidase: 126311211, 126355930.
* D-Fructose => D-Fructose 6-phosphate. ATP + D-Fructose <=> ADP + D-Fructose 6-phosphate (R00760, EC 2.7.1.1). Catalysed by hexokinase: 126267035, 126346878, Hex-A.

Other genes on the map:
* Pgm2a (126278986): phosphopentomutase [K15779; EC 5.4.2.2, 5.4.2.7]

Modules complete in this genome:
* Glycogen degradation, glycogen => glucose-6P (M00855)
